Organism: Paenibacillus algicola. Proteins placed by automatic annotation (unreviewed entries).

Sub-pathway: L-seryl-tRNA(Sec) from L-serine and tRNA(Sec)
Step 1 of 1: serine--tRNA ligase (EC 6.1.1.11). Genes: serS (E6C60_0086, A0A4P8XFF9)
  tRNA(Sec) + L-serine + ATP = L-seryl-tRNA(Sec) + AMP + diphosphate + H(+) [RHEA:42580]
  tRNA(Ser) + L-serine + ATP = L-seryl-tRNA(Ser) + AMP + diphosphate + H(+) [RHEA:12292]

Pathway: selenocysteinyl-tRNA(Sec) biosynthesis (aminoacyl-trna biosynthesis) in Paenibacillus algicola.
